UDP-N-acetyl-alpha-D-glucosamine biosynthesis in Chimaeribacter arupi

Class: Nucleotide-sugar biosynthesis. Proteins placed by automatic annotation (unreviewed entries).

Sub-pathway: UDP-N-acetyl-alpha-D-glucosamine from N-acetyl-alpha-D-glucosamine 1-phosphate
Step 1 of 1: UDP-N-acetylglucosamine diphosphorylase (EC 2.7.7.23); glucosamine-1-phosphate N-acetyltransferase (EC 2.3.1.157). Genes: glmU (CYR34_13625, A0A2N5ELJ6)
  N-acetyl-alpha-D-glucosamine 1-phosphate + UTP + H(+) = UDP-N-acetyl-alpha-D-glucosamine + diphosphate [RHEA:13509]
  alpha-D-glucosamine 1-phosphate + acetyl-CoA = N-acetyl-alpha-D-glucosamine 1-phosphate + CoA + H(+) [RHEA:13725]
